Spermidine biosynthesis in Deinobacterium chartae

Class: Amine and polyamine biosynthesis. Proteins placed by automatic annotation (unreviewed entries).

Sub-pathway: spermidine from putrescine
Step 1 of 1: spermidine synthase (EC 2.5.1.16); thermospermine synthase (EC 2.5.1.79). Genes: speE (HNR42_001099, A0A841I0P3)
  S-adenosyl 3-(methylsulfanyl)propylamine + putrescine = S-methyl-5'-thioadenosine + spermidine + H(+) [RHEA:12721]
  S-adenosyl 3-(methylsulfanyl)propylamine + spermidine = thermospermine + S-methyl-5'-thioadenosine + H(+) [RHEA:30515]
